A KEGG organism pathway
Organism: Pedobacter mucosus (Prokaryotes > Bacteria > Bacteroidota > Pedobacter)
The steps and any description are KEGG's general ones. This genome's genes are matched to them by orthology.

## Genes
LOK61_06055: DNA polymerase III subunit epsilon [K02342; EC 2.7.7.7]
LOK61_05950: GIY-YIG nuclease family protein [K02342; EC 2.7.7.7]
dnaE (LOK61_02045): DNA polymerase III subunit alpha [K02337; EC 2.7.7.7]
LOK61_01765: DNA polymerase III subunit gamma/tau [K02343; EC 2.7.7.7]
LOK61_16800: hypothetical protein [K02341; EC 2.7.7.7]
holA (LOK61_03320): DNA polymerase III subunit delta [K02340; EC 2.7.7.7]
dnaN (LOK61_02235): DNA polymerase III subunit beta [K02338; EC 2.7.7.7]
dnaB (LOK61_07665): replicative DNA helicase [K02314; EC 5.6.2.3]
dnaG (LOK61_15415): DNA primase [K02316; EC 2.7.7.101]
ssb (LOK61_01705): single-stranded DNA-binding protein [K03111]
LOK61_18765: single-stranded DNA-binding protein [K03111]
rnhA (LOK61_10345): ribonuclease HI [K03469; EC 3.1.26.4]
LOK61_19940: ribonuclease HII [K03470; EC 3.1.26.4]
polA (LOK61_17820): DNA polymerase I [K02335; EC 2.7.7.7]
ligA (LOK61_01370): NAD-dependent DNA ligase LigA [K01972; EC 6.5.1.2]

The pathway described above: DNA replication - Pedobacter mucosus
KEGG pathway pmuo03030
Class: Genetic Information Processing > Replication and repair
